Biotin biosynthesis in Thermanaeromonas toyohensis ToBE

Class: Cofactor biosynthesis. Proteins placed by automatic annotation (unreviewed entries).

Sub-pathway: biotin from 7,8-diaminononanoate
Step 2 of 2: biotin synthase (EC 2.8.1.6). Genes: bioB (SAMN00808754_0692, A0A1W1VH98)
  (4R,5S)-dethiobiotin + (sulfur carrier)-SH + 2 reduced [2Fe-2S]-[ferredoxin] + 2 S-adenosyl-L-methionine = (sulfur carrier)-H + biotin + 2 5'-deoxyadenosine + 2 L-methionine + 2 oxidized [2Fe-2S]-[ferredoxin] [RHEA:22060]
